MapMan bin: Amino acid metabolism > biosynthesis > aspartate family > aspartate-derived amino acids > lysine
Species: Selaginella moellendorffii
Database: MapMan bin assignment (PLAZA 5.0)
Identifier: 4.1.2.2.3
Parent bin: Amino acid metabolism > biosynthesis > aspartate family > aspartate-derived amino acids
Child terms with annotated genes: Amino acid metabolism > biosynthesis > aspartate family > aspartate-derived amino acids > lysine > hydroxy-tetrahydrodihydrodipicolinate synthase (1); Amino acid metabolism > biosynthesis > aspartate family > aspartate-derived amino acids > lysine > hydroxy-tetrahydrodihydrodipicolinate reductase (1); Amino acid metabolism > biosynthesis > aspartate family > aspartate-derived amino acids > lysine > LL-diaminopimelate aminotransferase (1); Amino acid metabolism > biosynthesis > aspartate family > aspartate-derived amino acids > lysine > diaminopimelate epimerase (2); Amino acid metabolism > biosynthesis > aspartate family > aspartate-derived amino acids > lysine > diaminopimelate decarboxylase (1)

Amino acid metabolism > biosynthesis > aspartate family > aspartate-derived amino acids > lysine > hydroxy-tetrahydrodihydrodipicolinate synthase (1):
- SMO239G0205

Amino acid metabolism > biosynthesis > aspartate family > aspartate-derived amino acids > lysine > hydroxy-tetrahydrodihydrodipicolinate reductase (1):
SMO347G0499

Amino acid metabolism > biosynthesis > aspartate family > aspartate-derived amino acids > lysine > LL-diaminopimelate aminotransferase (1):
SMO164G0037

Amino acid metabolism > biosynthesis > aspartate family > aspartate-derived amino acids > lysine > diaminopimelate epimerase (2):
SMO116G0240 SMO118G0282

Amino acid metabolism > biosynthesis > aspartate family > aspartate-derived amino acids > lysine > diaminopimelate decarboxylase (1):
SMO301G0021
